Organism: Ostreococcus lucimarinus
Source: MapMan bin assignment (Mercator4 X4, Ensembl Plants 39)

Genes assigned to this bin (3):
- OSTLU_49439 (DASS family transporter: 2-oxoglutarate/malate)
- OSTLU_37045 (DASS family transporter: 2-oxoglutarate/malate)
- OSTLU_28272 (DASS family transporter: 2-oxoglutarate/malate)

MapMan bin: Solute transport > carrier-mediated transport > IT superfamily > DASS family > dicarboxylate:malate antiporter (DIT-type)
Identifier: 24.2.7.1.2
Parent bin: Solute transport > carrier-mediated transport > IT superfamily > DASS family
